Organism: Helianthus annuus
Source: MapMan bin assignment (PLAZA 5.0)

Genes assigned to this bin (16):
HanXRQChr03g0062831, HanXRQChr06g0169181, HanXRQChr08g0208821, HanXRQChr10g0287721, HanXRQChr10g0302321, HanXRQChr10g0315621, HanXRQChr12g0356191, HanXRQChr12g0361381, HanXRQChr12g0361391, HanXRQChr12g0361401, HanXRQChr12g0368551, HanXRQChr16g0517161, HanXRQChr16g0517171, HanXRQChr17g0551091, HanXRQChr17g0562661, HanXRQChr17g0564671

MapMan bin: Solute transport > carrier-mediated transport > nucleoside transporter (ENT)
Identifier: 24.2.16
Parent bin: Solute transport > carrier-mediated transport
